Organism: Chenopodium quinoa
Source: MapMan bin assignment (PLAZA 5.0)

Genes assigned to this bin (5):
LOC110724972, AUR62033714, LOC110694963, LOC110718156, AUR62030055

MapMan bin: RNA biosynthesis > RNA polymerase II-dependent transcription > transcription co-activation > MEDIATOR complex > tail module > component MED5/MED24/MED33
Identifier: 15.3.4.4.3.3
Parent bin: RNA biosynthesis > RNA polymerase II-dependent transcription > transcription co-activation > MEDIATOR complex > tail module
